Protein homeostasis > protein quality control > Hsp90 chaperone system > Hsp90-co-chaperone (P23)
Secale cereale, MapMan bin assignment (PLAZA 5.0)

Identifier: 19.1.6.2
Parent bin: Protein homeostasis > protein quality control > Hsp90 chaperone system

Genes assigned to this bin (4):
GWHGASIY000565, GWHGASIY018094, GWHGASIY039299, GWHGASIY041513
